A KEGG organism pathway
Organism: Tupaia chinensis (Chinese tree shrew) (Eukaryotes > Animals > Mammals > Scandentia)
The steps and any description are KEGG's general ones. This genome's genes are matched to them by orthology.

Reactions
OPC8-CoA => trans-2-Enoyl-OPC8-CoA. OPC8-CoA + FAD <=> trans-2-Enoyl-OPC8-CoA + FADH2 (R07888, EC 1.3.3.6). Catalysed by acyl-CoA oxidase: ACOX1 (102482193), ACOX3 (102486878).
3-Oxo-OPC8-CoA => OPC6-CoA. OPC6-CoA + Acetyl-CoA <=> CoA + 3-Oxo-OPC8-CoA (R07891, EC 2.3.1.16). Catalysed by acetyl-CoA acyltransferase 1: ACAA1 (102470441).
OPC6-CoA => trans-2-Enoyl-OPC6-CoA. OPC6-CoA + FAD <=> trans-2-Enoyl-OPC6-CoA + FADH2 (R07892, EC 1.3.3.6). Catalysed by acyl-CoA oxidase: ACOX1, ACOX3.
3-Oxo-OPC6-CoA => OPC4-CoA. OPC4-CoA + Acetyl-CoA <=> CoA + 3-Oxo-OPC6-CoA (R07895, EC 2.3.1.16). Catalysed by acetyl-CoA acyltransferase 1: ACAA1.
OPC4-CoA => trans-2-Enoyl-OPC4-CoA. OPC4-CoA + FAD <=> trans-2-Enoyl-OPC4-CoA + FADH2 (R07896, EC 1.3.3.6). Catalysed by acyl-CoA oxidase: ACOX1, ACOX3.
3-Oxo-OPC4-CoA => (+)-7-Isojasmonic acid CoA. (+)-7-Isojasmonic acid CoA + Acetyl-CoA <=> CoA + 3-Oxo-OPC4-CoA (R07899, EC 2.3.1.16). Catalysed by acetyl-CoA acyltransferase 1: ACAA1.
(9Z,12Z,15Z)-Octadecatrienoic acid => Stearidonic acid. (9Z,12Z,15Z)-Octadecatrienoic acid + Reduced acceptor + Oxygen <=> Stearidonic acid + Acceptor + 2 H2O (R07861, EC 1.14.19.-). Catalysed by acyl-CoA 6-desaturase (Delta-6 desaturase): FADS2 (102475407).
Phosphatidylcholine => (9Z,12Z,15Z)-Octadecatrienoic acid. Phosphatidylcholine + H2O <=> 1-Acyl-sn-glycero-3-phosphocholine + (9Z,12Z,15Z)-Octadecatrienoic acid (R07859, EC 3.1.1.4). Catalysed by secretory phospholipase A2: PLA2G3 (102475773), PLA2G10 (102476007), PLA2G12A (102480654), PLA2G12B (102488847), PLA2G2F (102496651), PLA2G5 (102497076), PLA2G2C (102499549), PLA2G2D (102501355), PLA2G1B (102501534), PLA2G2A (102501775), PLA2G2E (102502195); phospholipase B1, membrane-associated: PLB1 (102501362); cytosolic phospholipase A2: PLA2G4E (102470223), PLA2G4F (102470647), PLA2G4D (102471767), JMJD7 (102472618), PLA2G4C (102473333), PLA2G4A (102477396); calcium-independent phospholipase A2: PLA2G6 (102488703); HRAS-like suppressor 3: PLA2G16 (102485578).
Phosphatidylcholine => (9Z,12Z,15Z)-Octadecatrienoic acid. Phosphatidylcholine + H2O <=> 2-Acyl-sn-glycero-3-phosphocholine + (9Z,12Z,15Z)-Octadecatrienoic acid (R07860, EC 3.1.1.32). Catalysed by HRAS-like suppressor 3: PLA2G16.

Name of this pathway: alpha-Linolenic acid metabolism - Tupaia chinensis (Chinese tree shrew)
KEGG pathway tup00592
Class: Metabolism > Lipid metabolism
